1,4-dihydroxy-2-naphthoate biosynthesis in Antrihabitans stalactiti

Class: Quinol/quinone metabolism. Proteins placed by automatic annotation (unreviewed entries).

Sub-pathway: 1,4-dihydroxy-2-naphthoate from chorismate
Step 2 of 7: 2-succinyl-5-enolpyruvyl-6-hydroxy-3-cyclohexene-1-carboxylic-acid synthase (EC 2.2.1.9). Genes: menD (FGL95_09500, A0A848K8I0), menD (FGL95_23030, A0A848KLP8)
  isochorismate + 2-oxoglutarate + H(+) = 5-enolpyruvoyl-6-hydroxy-2-succinyl-cyclohex-3-ene-1-carboxylate + CO2 [RHEA:25593]
Step 4 of 7: o-succinylbenzoate synthase (EC 4.2.1.113). Genes: menC (FGL95_23040, A0A848KJB9)
  (1R,6R)-6-hydroxy-2-succinyl-cyclohexa-2,4-diene-1-carboxylate = 2-succinylbenzoate + H2O [RHEA:10196]
Step 6 of 7: 1,4-dihydroxy-2-naphthoyl-CoA synthase (EC 4.1.3.36). Genes: menB (FGL95_23055, A0A848KHZ8)
  2-succinylbenzoyl-CoA + H(+) = 1,4-dihydroxy-2-naphthoyl-CoA + H2O [RHEA:26562]
